# Menaquinol Biosythesis (SMP0467054)

Organism: Brachyspira pilosicoli B2904
Category: Metabolite Pathway / Metabolic
Propagated by homology from SMP0001911

## Summary
Menaquinol biosynthesis starts with chorismate being metabolized into isochorismate through a isochorismate synthase. Isochorismate then interacts with 2-oxoglutare and a hydrogen ion through a 2-succinyl-5-enolpyruvyl-6-hydroxy-3-cyclohexene-1-carboxylate synthase resulting in the release of a carbon dioxide and a 2-succinyl-5-enolpyruvyl-6-hydroxy-3-cyclohexene-1-carboxylate. The latter compound then interacts with (1R,6R)-2-succinyl-6-hydroxy-2,4-cyclohexadiene-1-carboxylate synthase resulting in the release of a pyruvate and a (1R,6R)-6-hydroxy-2-succinylcyclohexa-2,4-diene-1-carboxylate. This compound is the dehydrated through a o-succinylbenzoate synthase resulting in the release of a water molecule and a 2-succinylbenzoate. This compound then interacts with a coenzyme A and an ATP through a o-succinylbenzoate CoA ligase resulting in the release of a diphosphate, a AMP and a succinylbenzoyl-CoA. The latter compound interacts with a hydrogen ion through a 1,4-dihydroxy-2-naphthoyl-CoA synthase resulting in the release of a water molecule or a 1,4-dihydroxy-2-naphthoyl-CoA. This compound then interacts with water through a 1,4-dihydroxy-2-naphthoyl-CoA thioesterase resulting in the release of a coenzyme A, a hydrogen ion and a 1,4-dihydroxy-2-naphthoate. The 1,4-dihydroxy-2-naphthoate can interact with either farnesylfarnesylgeranyl-PP or octaprenyl diphosphate and a hydrogen ion through a 1,4-dihydroxy-2-naphthoate octaprenyltransferase resulting in a release of a carbon dioxide, a pyrophosphate and a demethylmenaquinol-8. This compound then interacts with SAM through a bifunctional 2-octaprenyl-6-methoxy-1,4-benzoquinone methylase and S-adenosylmethionine:2-DMK methyltransferase resulting in a hydrogen ion, a s-adenosyl-L-homocysteine and a menaquinol.

## Proteins
Uncharacterized protein; Cell division protein FtsA; 3-hydroxybutyryl-CoA dehydrogenase; Acetyl-CoA acetyltransferase; Methyltransferase; Dihydroxy-acid dehydratase; 3-isopropylmalate dehydratase large subunit

## Genes in the diagram
mtlD1, ftsA, crt, ilvD, leuC

## Compounds and other labels in the diagram
(1R,6R)-6-hydroxy-2-succinylcyclohexa-2,4-diene-1-carboxylate; 1,4-dihydroxy-2-naphthoate; 1,4-dihydroxy-2-naphthoyl-CoA; 2-Demethylmenaquinol 8; 2-Demethylmenaquinone 8; 2-succinyl-5-enolpyruvyl-6-hydroxy-3-cyclohexene-1-carboxylate; 2-succinylbenzoate; 2-Succinylbenzoyl-CoA; Adenosine monophosphate; Adenosine triphosphate; Carbon dioxide; Cell division protein FtsA; Chorismate; Coenzyme A; Farnesylfarnesylgeranyl-PP; Hydrogen; Hydrogen Ion; isochorismate; Menaquinol 8; Octaprenyl diphosphate; Oxoglutaric acid; Pyrophosphate; Pyruvic acid; S-Adenosylhomocysteine; S-Adenosylmethionine; Water